One subsystem of AGORA2 Lactococcus garvieae TB25, a genome-scale metabolic model of Lactococcus garvieae TB25, version 2.01: 22 reactions and 19 genes.
Reactions are grouped by the subsystem they have in other AGORA2 strains.

1. Carbamoyl-Phosphate Synthase (Glutamine-Hydrolysing), EC 6.3.5.5
   2 ATP + L-glutamine + Water + Bicarbonate → 2 ADP + Carbamoyl phosphate + L-glutamate + 2 proton + hydrogenphosphate  (cytoplasm)
   Genes: 1091040.5.108_1.peg or 1091040.5.619_4.peg
   Rhea 18636; KEGG R00575; MetaNetX MNXR96485

2. aspartate carbamoyltransferase, EC 2.1.3.2
   L-aspartate + Carbamoyl phosphate → N-Carbamoyl-L-aspartate + proton + hydrogenphosphate  (cytoplasm)
   Genes: 1091040.5.618_5.peg
   Rhea 20016; KEGG R01397; MetaNetX MNXR96080

3. Dihydroorotase, EC 3.5.2.3
   (S)-dihydroorotate + Water ⇌ N-Carbamoyl-L-aspartate + proton  (cytoplasm)
   Genes: 1091040.5.1387_6.peg
   Rhea 24299; KEGG R01993; MetaNetX MNXR97428

4. CTP Synthase (Glutamine), EC 6.3.4.2
   ATP + L-glutamine + Water + UTP → ADP + CTP + L-glutamate + 2 proton + hydrogenphosphate  (cytoplasm)
   Genes: 1091040.5.1618_19.peg
   Rhea 26429; KEGG R00573; MetaNetX MNXR96945

5. Fumarate dependent DHORD, EC 1.3.98.1
   (S)-dihydroorotate + Fumarate → Orotate + Succinate  (cytoplasm)
   Genes: 1091040.5.54_9.peg

6. Orotidine-5-phosphate pyrophosphate phosphoribosyltransferase, EC 2.4.2.10
   Orotate + 5-Phospho-alpha-D-ribose 1-diphosphate → Orotidine 5-phosphate + Diphosphate  (cytoplasm)
   Genes: 1091040.5.1388_13.peg
   MetaNetX MNXR69599

7. Orotidine-5-Phosphate Decarboxylase, EC 4.1.1.23
   proton + Orotidine 5-phosphate → Carbon dioxide + UMP  (cytoplasm)
   Genes: 1091040.5.115_14.peg
   Rhea 11599; KEGG R00965; MetaNetX MNXR102190

8. Uridine Kinase (ATP:Uridine), EC 2.7.1.213, 2.7.1.48
   ATP + Uridine → ADP + proton + UMP  (cytoplasm)
   Genes: KS7_RS0102940 or udk
   KEGG R00964; MetaNetX MNXR105162

9. cytidine kinase (dCTP:Cytidine), EC 2.7.1.48
   Cytidine + dCTP → CMP + dCDP + proton  (cytoplasm)
   Genes: KS7_RS0102940
   MetaNetX MNXR73903

10. cytidine kinase (dUTP:Cytidine), EC 2.7.1.48
   Cytidine + dUTP → CMP + dUDP + proton  (cytoplasm)
   Genes: KS7_RS0102940
   MetaNetX MNXR73904

11. cytidine kinase (dATP:Cytidine), EC 2.7.1.48
   Cytidine + dATP → CMP + dADP + proton  (cytoplasm)
   Genes: KS7_RS0102940
   MetaNetX MNXR59265

12. cytidine kinase (dGTP:Cytidine), EC 2.7.1.48
   Cytidine + dGTP → CMP + dGDP + proton  (cytoplasm)
   Genes: KS7_RS0102940
   MetaNetX MNXR73843

13. cytidine kinase (dTTP:Cytidine), EC 2.7.1.48
   Cytidine + dTTP → CMP + dTDP + proton  (cytoplasm)
   Genes: KS7_RS0102940
   MetaNetX MNXR73844

14. uridine kinase (GTP:Uridine), EC 2.7.1.48
   GTP + Uridine → GDP + proton + UMP  (cytoplasm)
   Genes: KS7_RS0102940 or udk
   KEGG R00968; MetaNetX MNXR105163

15. uridine kinase (ITP:Uridine), EC 2.7.1.48
   ITP(3-) + Uridine → proton + IDP(3-) + UMP  (cytoplasm)
   Genes: KS7_RS0102940 or udk
   KEGG R00970; MetaNetX MNXR105164

16. uridine kinase (UTP:Uridine), EC 2.7.1.48
   Uridine + UTP → proton + UDP + UMP  (cytoplasm)
   Genes: KS7_RS0102940
   MetaNetX MNXR73712

17. uridine kinase (dCTP:Uridine), EC 2.7.1.48
   dCTP + Uridine → dCDP + proton + UMP  (cytoplasm)
   Genes: KS7_RS0102940
   MetaNetX MNXR73895

18. uridine kinase (dUTP:Uridine), EC 2.7.1.48
   dUTP + Uridine → dUDP + proton + UMP  (cytoplasm)
   Genes: KS7_RS0102940
   MetaNetX MNXR73896

19. uridine kinase (dATP:Uridine), EC 2.7.1.48
   dATP + Uridine → dADP + proton + UMP  (cytoplasm)
   Genes: KS7_RS0102940
   MetaNetX MNXR59266

20. uridine kinase (dGTP:Uridine), EC 2.7.1.48
   dGTP + Uridine → dGDP + proton + UMP  (cytoplasm)
   Genes: KS7_RS0102940
   MetaNetX MNXR73814

21. uridine kinase (dTTP:Uridine), EC 2.7.1.48
   dTTP + Uridine → dTDP + proton + UMP  (cytoplasm)
   Genes: KS7_RS0102940
   MetaNetX MNXR73845

22. yUMP synthetase, EC 4.2.1.70
   alpha-D-Ribose 5-phosphate + uracil ⇌ Water + Pseudouridine 5-phosphate  (cytoplasm)
   Genes: (KS7_RS0100885 and KS7_RS0108575) or (unknown gene and (WP_019335864.1 or KS7_RS0106035 or KS7_RS0107320) and (KS7_RS0107750 or WP_004257079.1) and unknown gene and KS7_RS0100590 and KS7_RS0104050)
   MetaNetX MNXR70083

Subsystem: Pyrimidine synthesis